Organism: Actinidia chinensis
Source: MapMan bin assignment (PLAZA 5.0)

SWI-B complexes (7):
Actinidia04377, Actinidia05504, Actinidia05830, Actinidia21589, Actinidia27981, Actinidia31732, Actinidia34382

Plastid nucleoid-associated activities (3):
Actinidia37429, Actinidia15092, Actinidia06714

MapMan bin: Chromatin organisation > organelle machinery
Identifier: 12.6
Parent bin: Chromatin organisation
Child terms with annotated genes: Chromatin organisation > organelle machinery > SWI-B chromatin-remodeling complexes (7); Chromatin organisation > organelle machinery > plastid nucleoid-associated activities (3)
